L-histidine degradation into L-glutamate in Xenorhabdus szentirmaii DSM 16338

Class: Amino-acid degradation. Proteins placed by automatic annotation (unreviewed entries).

Sub-pathway: N-formimidoyl-L-glutamate from L-histidine
Step 1 of 3: histidine ammonia-lyase (EC 4.3.1.3). Genes: hutH (XSR1_200039, W1IXH5)
  L-histidine = trans-urocanate + NH4(+) [RHEA:21232]
Step 2 of 3: urocanate hydratase (EC 4.2.1.49). Genes: hutU (XSR1_200040, W1IZ90)
  4-imidazolone-5-propanoate = trans-urocanate + H2O [RHEA:13101]
Step 3 of 3: imidazolonepropionase (EC 3.5.2.7). Genes: hutI (XSR1_200043, W1IXH9)
  4-imidazolone-5-propanoate + H2O = N-formimidoyl-L-glutamate [RHEA:23660]

Sub-pathway: L-glutamate from N-formimidoyl-L-glutamate (hydrolase route)
Step 1 of 1: formimidoylglutamase (EC 3.5.3.8). Genes: hutG (XSR1_200042, W1IVK4)
  N-formimidoyl-L-glutamate + H2O = formamide + L-glutamate [RHEA:22492]
